L-lysine biosynthesis via DAP pathway in Vibrio mimicus

Class: Amino-acid biosynthesis. Proteins placed by automatic annotation (unreviewed entries).

Sub-pathway: (S)-tetrahydrodipicolinate from L-aspartate
Step 1 of 4: aspartate kinase (EC 2.7.2.4). Genes: AL544_015190 (A0A1D8SE73), AL544_016015 (A0A2J9V0Y1)
  L-aspartate + ATP = 4-phospho-L-aspartate + ADP [RHEA:23776]
Step 1 of 4: aspartate kinase (EC 2.7.2.4); homoserine dehydrogenase (EC 1.1.1.3). Genes: AL544_010845 (A0A2J9UYE5)
  L-aspartate + ATP = 4-phospho-L-aspartate + ADP [RHEA:23776]
  L-homoserine + NAD(+) = L-aspartate 4-semialdehyde + NADH + H(+) [RHEA:15757]
  L-homoserine + NADP(+) = L-aspartate 4-semialdehyde + NADPH + H(+) [RHEA:15761]
Step 1 of 4: aspartate kinase (EC 2.7.2.4); homoserine dehydrogenase (EC 1.1.1.3). Genes: metL (AL544_012465, A0A2J9UZ89)
  L-aspartate + ATP = 4-phospho-L-aspartate + ADP [RHEA:23776]
  L-homoserine + NADP(+) = L-aspartate 4-semialdehyde + NADPH + H(+) [RHEA:15761]
  L-homoserine + NAD(+) = L-aspartate 4-semialdehyde + NADH + H(+) [RHEA:15757]
Step 2 of 4: aspartate-semialdehyde dehydrogenase (EC 1.2.1.11). Genes: asd (AL544_009610, A0A1D8S9I9), asd (AL544_009230, A0A1D8S9R2)
  L-aspartate 4-semialdehyde + phosphate + NADP(+) = 4-phospho-L-aspartate + NADPH + H(+) [RHEA:24284]
Step 3 of 4: 4-hydroxy-tetrahydrodipicolinate synthase (EC 4.3.3.7). Genes: dapA (AL544_009840, A0A1D8S9C2)
  L-aspartate 4-semialdehyde + pyruvate = (2S,4S)-4-hydroxy-2,3,4,5-tetrahydrodipicolinate + H2O + H(+) [RHEA:34171]
Step 4 of 4: 4-hydroxy-tetrahydrodipicolinate reductase (EC 1.17.1.8). Genes: dapB (AL544_010960, A0A2J9UYF5)
  (S)-2,3,4,5-tetrahydrodipicolinate + NAD(+) + H2O = (2S,4S)-4-hydroxy-2,3,4,5-tetrahydrodipicolinate + NADH + H(+) [RHEA:35323]
  (S)-2,3,4,5-tetrahydrodipicolinate + NADP(+) + H2O = (2S,4S)-4-hydroxy-2,3,4,5-tetrahydrodipicolinate + NADPH + H(+) [RHEA:35331]

Sub-pathway: LL-2,6-diaminopimelate from (S)-tetrahydrodipicolinate (succinylase route)
Step 1 of 3: 2,3,4,5-tetrahydropyridine-2,6-dicarboxylate N-succinyltransferase (EC 2.3.1.117). Genes: dapD (AL544_010670, A0A1D8S8Y5)
  (S)-2,3,4,5-tetrahydrodipicolinate + succinyl-CoA + H2O = (S)-2-succinylamino-6-oxoheptanedioate + CoA [RHEA:17325]
Step 3 of 3: succinyl-diaminopimelate desuccinylase (EC 3.5.1.18). Genes: dapE (AL544_009820, A0A2J9UXW4)
  N-succinyl-(2S,6S)-2,6-diaminopimelate + H2O = (2S,6S)-2,6-diaminopimelate + succinate [RHEA:22608]

Sub-pathway: DL-2,6-diaminopimelate from LL-2,6-diaminopimelate
Step 1 of 1: diaminopimelate epimerase (EC 5.1.1.7). Genes: dapF (AL544_013035, A0A2J9UZL6)
  (2S,6S)-2,6-diaminopimelate = meso-2,6-diaminopimelate [RHEA:15393]

Sub-pathway: L-lysine from DL-2,6-diaminopimelate
Step 1 of 1: diaminopimelate decarboxylase (EC 4.1.1.20). Genes: lysA (AL544_013040, A0A2J9UZH8)
  meso-2,6-diaminopimelate + H(+) = L-lysine + CO2 [RHEA:15101]
